# Cytoskeleton organisation > plastid movement > motility factor (CHUP)

Organism: Fragaria vesca
Source: MapMan bin assignment (PLAZA 5.0)

Genes assigned to this bin (1):
- FvH4_4g28201

Identifier: 20.5.1
Parent bin: Cytoskeleton organisation > plastid movement
